Organism: Nonomuraea terrae. Proteins placed by automatic annotation (unreviewed entries).

Sub-pathway: IMP from hypoxanthine
Step 1 of 1: hypoxanthine phosphoribosyltransferase (EC 2.4.2.8). Genes: hpt (E1286_19320, A0A4R4YPA4)
  IMP + diphosphate = hypoxanthine + 5-phospho-alpha-D-ribose 1-diphosphate [RHEA:17973]
  GMP + diphosphate = guanine + 5-phospho-alpha-D-ribose 1-diphosphate [RHEA:25424]

Pathway: IMP biosynthesis via salvage pathway (purine metabolism) in Nonomuraea terrae.
